Organism: Mycolicibacterium rhodesiae. Proteins placed by automatic annotation (unreviewed entries).

Sub-pathway: dUMP from dCTP
Step 1 of 1: dCTP deaminase (dUMP-forming) (EC 3.5.4.30). Genes: dcd (BST42_04065, A0A1X0J131)
  dCTP + 2 H2O = dUMP + NH4(+) + diphosphate [RHEA:19205]

Sub-pathway: dUMP from dCTP (dUTP route)
Step 2 of 2: dUTP diphosphatase (EC 3.6.1.23). Genes: dut (BST42_02715, A0A1X0J589)
  dUTP + H2O = dUMP + diphosphate + H(+) [RHEA:10248]

Pathway: dUMP biosynthesis (pyrimidine metabolism) in Mycolicibacterium rhodesiae.
